# Glycerolipid metabolism - Staphylococcus casei
KEGG pathway scaq00561
Organism: Staphylococcus casei (Prokaryotes > Bacteria > Bacilli > Staphylococcus)
Projected from a reference pathway through KEGG orthologs, so not all of it need apply to this organism.
Class: Metabolism > Lipid metabolism

[Acylglycerol degradation (module M00098, partly present)]
(1) Triacylglycerol => 1,2-Diacyl-sn-glycerol. Triacylglycerol + H2O <=> 1,2-Diacyl-sn-glycerol + Fatty acid (R02250, EC 3.1.1.3). Catalysed by triacylglycerol lipase: QMO72_08590, QMO72_12245.
(2) 1,2-Diacyl-sn-glycerol => 1-Acylglycerol. 1,2-Diacyl-sn-glycerol + H2O <=> 1-Acylglycerol + Fatty acid (R02687, EC 3.1.1.3). Catalysed by triacylglycerol lipase: QMO72_08590, QMO72_12245.
(3) 1-Acylglycerol => Glycerol. Reaction R01351. No gene is listed for this step.

[Further reactions]
- 1-Acyl-sn-glycerol 3-phosphate => Phosphatidate. Phosphatidate + CoA <=> 1-Acyl-sn-glycerol 3-phosphate + Acyl-CoA (R02241, EC 2.3.1.51). Catalysed by 1-acyl-sn-glycerol-3-phosphate acyltransferase: QMO72_05905.
- Glycerol => sn-Glycerol 3-phosphate. ATP + Glycerol <=> ADP + sn-Glycerol 3-phosphate (R00847, EC 2.7.1.30). Catalysed by glycerol kinase: glpK (QMO72_08105).
- Acyl phosphate + sn-Glycerol 3-phosphate => 1-Acyl-sn-glycerol 3-phosphate. Acyl phosphate + sn-Glycerol 3-phosphate <=> 1-Acyl-sn-glycerol 3-phosphate + Orthophosphate (R12241, EC 2.3.1.275). Catalysed by acyl phosphate:glycerol-3-phosphate acyltransferase: plsY (QMO72_07885).
- 1,2-Diacyl-sn-glycerol => Phosphatidate. ATP + 1,2-Diacyl-sn-glycerol <=> ADP + Phosphatidate (R02240, EC 2.7.1.107). Catalysed by diacylglycerol kinase (ATP): QMO72_04705.
- 1,2-Diacyl-sn-glycerol => 3-D-Glucosyl-1,2-diacylglycerol. UDP-glucose + 1,2-Diacyl-sn-glycerol <=> UDP + 3-D-Glucosyl-1,2-diacylglycerol (R02689, EC 2.4.1.315). Catalysed by processive 1,2-diacylglycerol beta-glucosyltransferase: QMO72_09510.
- 3-D-Glucosyl-1,2-diacylglycerol => Diglucosyldiacylglycerol. 3-D-Glucosyl-1,2-diacylglycerol + UDP-glucose <=> Diglucosyldiacylglycerol + UDP (R04377, EC 2.4.1.315). Catalysed by processive 1,2-diacylglycerol beta-glucosyltransferase: QMO72_09510.
- Diglucosyldiacylglycerol => Glycerophosphoglycoglycerolipid. Phosphatidylglycerol + Diglucosyldiacylglycerol <=> 1,2-Diacyl-sn-glycerol + Glycerophosphoglycoglycerolipid (R05081, EC 2.7.8.20). Catalysed by lipoteichoic acid synthase: ltaS (QMO72_10725).
- Digalactosyl-diacylglycerol => 1,2-Diacyl-3-beta-D-galactosyl-sn-glycerol. Digalactosyl-diacylglycerol + H2O <=> 1,2-Diacyl-3-beta-D-galactosyl-sn-glycerol + D-Galactose (R04470, EC 3.2.1.22). Catalysed by alpha-galactosidase: QMO72_12630.
- alpha-Kojibiosyldiacylglycerol => Glycerophosphoglycoglycerolipid. Phosphatidylglycerol + alpha-Kojibiosyldiacylglycerol <=> 1,2-Diacyl-sn-glycerol + Glycerophosphoglycoglycerolipid (R10849, EC 2.7.8.20). Catalysed by lipoteichoic acid synthase: ltaS.
- Glycerone => Glycerone phosphate. Phosphoenolpyruvate + Glycerone <=> Pyruvate + Glycerone phosphate (R01012, EC 2.7.1.121). Catalysed by phosphoenolpyruvate---glycerone phosphotransferase subunit DhaK: QMO72_02840, dhaK (QMO72_11055); phosphoenolpyruvate---glycerone phosphotransferase subunit DhaL: dhaL (QMO72_02845), dhaL (QMO72_11050); phosphoenolpyruvate---glycerone phosphotransferase subunit DhaM: dhaM (QMO72_11045).
- D-Glyceraldehyde <=> D-Glycerate. D-Glyceraldehyde + NAD+ + H2O <=> D-Glycerate + NADH + H+ (R01752, EC 1.2.1.3). Catalysed by aldehyde dehydrogenase (NAD+): QMO72_01035, QMO72_04040.
- D-Glycerate => 2-Phospho-D-glycerate. D-Glycerate + ATP <=> 2-Phospho-D-glycerate + ADP (R08572, EC 2.7.1.165). Catalysed by glycerate 2-kinase: QMO72_01225, QMO72_10595.
- Glycerol <=> D-Glyceraldehyde. Glycerol + NADP+ <=> D-Glyceraldehyde + NADPH + H+ (R01041, EC 1.1.1.2). Catalysed by alcohol dehydrogenase (NADP+): QMO72_00465, QMO72_00580.
- Acyl-[acyl-carrier protein] => Acyl phosphate. Acyl-[acyl-carrier protein] + Orthophosphate <=> Acyl phosphate + Acyl-carrier protein (R12240, EC 2.3.1.274). Catalysed by phosphate acyltransferase: plsX (QMO72_08485).
